A KEGG organism pathway
Organism: Pedobacter mucosus (Prokaryotes > Bacteria > Bacteroidota > Pedobacter)
Projected from a reference pathway through KEGG orthologs, so not all of it need apply to this organism.

## Reactions
Glucosylceramide => N-Acylsphingosine. Glucosylceramide + H2O <=> D-Glucose + N-Acylsphingosine (R01498, EC 3.2.1.45). Catalysed by glucosylceramidase: LOK61_05545, LOK61_12260, LOK61_14435.
Lactosylceramide => Glucosylceramide. Lactosylceramide + H2O <=> Glucosylceramide + D-Galactose (R03355, EC 3.2.1.23). Catalysed by beta-galactosidase: LOK61_06510, LOK61_08610, LOK61_05525, LOK61_05530, LOK61_06515.
Gangliotriaosylceramide-II3 sulfate => Lactosylceramide sulfate. Gangliotriaosylceramide-II3 sulfate + H2O <=> Lactosylceramide sulfate + N-Acetyl-D-galactosamine (R12963, EC 3.2.1.52). Catalysed by hexosaminidase: LOK61_05225, LOK61_20390.
Globoside => alpha-D-Galactosyl-(1->4)-beta-D-galactosyl-(1->4)-beta-D-glucosyl-(1<->1)-ceramide. alpha-D-Galactosyl-(1->4)-beta-D-galactosyl-(1->4)-beta-D-glucosyl-(1<->1)-ceramide + N-Acetyl-D-galactosamine <=> Globoside + H2O (R04184, EC 3.2.1.52). Catalysed by hexosaminidase: LOK61_05225, LOK61_20390.
N-Acetyl-D-galactosaminyl-(N-acetylneuraminyl)-D-galactosyl-D-glucosylceramide => GM3. N-Acetyl-D-galactosaminyl-(N-acetylneuraminyl)-D-galactosyl-D-glucosylceramide + H2O <=> GM3 + N-Acetyl-D-galactosamine (R04586, EC 3.2.1.52). Catalysed by hexosaminidase: LOK61_05225, LOK61_20390.
GA2 => Lactosylceramide. GA2 + H2O <=> Lactosylceramide + N-Acetyl-D-galactosamine (R03492, EC 3.2.1.52). Catalysed by hexosaminidase: LOK61_05225, LOK61_20390.
D-Glucosylsphingosine => Sphingosine. D-Glucosylsphingosine + H2O <=> D-Glucose + Sphingosine (R13178, EC 3.2.1.45). Catalysed by glucosylceramidase: LOK61_05545, LOK61_12260, LOK61_14435.

This pathway is Sphingolipid metabolism - Pedobacter mucosus.
KEGG pathway pmuo00600
Class: Metabolism > Lipid metabolism
